Organism: Acer truncatum
Source: MapMan bin assignment (PLAZA 5.0)

Genes assigned to this bin (1):
- Atru.chr7.1331

MapMan bin: Cell wall organisation > cell wall hydroxycinnamic acids > hydroxycinnamaldehyde dehydrogenase
Identifier: 21.5.1
Parent bin: Cell wall organisation > cell wall hydroxycinnamic acids
